Target: Galnt18
Organism: Rattus norvegicus (translated from human by orthology)
Identifier: A0A8J8XFR5

Regulation collected from pathway and interaction resources:
1. A0A0G2JSI8 regulates transcription of Galnt18 [HTRIdb; PMID 20610535]
2. Nr1i2 (Nuclear receptor subfamily 1 group I member 2) induces transcription of Galnt18 [HTRI, HTRIdb, DoRothEA confidence D; PMID 19129222]